Aminoacyl-tRNA biosynthesis - Callorhinchus milii (elephant shark)
KEGG pathway cmk00970
Organism: Callorhinchus milii (elephant shark) (Eukaryotes > Animals > other Vertebrates > Cartilaginous fishes)
Derived from the reference map by orthology, which does not show that the pathway is active here.
Class: Genetic Information Processing > Translation

Reactions
- L-Tyrosine => L-Tyrosyl-tRNA(Tyr). ATP + L-Tyrosine + tRNA(Tyr) <=> AMP + Diphosphate + L-Tyrosyl-tRNA(Tyr) (R02918, EC 6.1.1.1). Catalysed by tyrosyl-tRNA synthetase: yars2 (103179405), yars1 (103185638).
- L-Alanine => L-Alanyl-tRNA. ATP + L-Alanine + tRNA(Ala) <=> AMP + Diphosphate + L-Alanyl-tRNA (R03038, EC 6.1.1.7). Catalysed by alanyl-tRNA synthetase: aars2 (103181703), aars1 (103191361).
- L-Arginine => L-Arginyl-tRNA(Arg). ATP + L-Arginine + tRNA(Arg) <=> AMP + Diphosphate + L-Arginyl-tRNA(Arg) (R03646, EC 6.1.1.19). Catalysed by arginyl-tRNA synthetase: rars1 (103184147), rars2 (103186198).
- L-Asparagine => L-Asparaginyl-tRNA(Asn). ATP + L-Asparagine + tRNA(Asn) <=> AMP + Diphosphate + L-Asparaginyl-tRNA(Asn) (R03648, EC 6.1.1.22). Catalysed by asparaginyl-tRNA synthetase: nars2 (103172742), nars1 (103184862), 103184863.
- L-Asparaginyl-tRNA(Asn) => L-Aspartyl-tRNA(Asn). L-Asparaginyl-tRNA(Asn) + L-Glutamate + Orthophosphate + ADP <=> L-Aspartyl-tRNA(Asn) + L-Glutamine + ATP + H2O (R04212, EC 6.3.5.6). Catalysed by aspartyl-tRNA(Asn)/glutamyl-tRNA(Gln) amidotransferase subunit A: 103182202, 121848521; aspartyl-tRNA(Asn)/glutamyl-tRNA(Gln) amidotransferase subunit B: gatb (103185486); aspartyl-tRNA(Asn)/glutamyl-tRNA(Gln) amidotransferase subunit C: gatc (103182194).
- L-Cysteine => L-Cysteinyl-tRNA(Cys). ATP + L-Cysteine + tRNA(Cys) <=> AMP + Diphosphate + L-Cysteinyl-tRNA(Cys) (R03650, EC 6.1.1.16). Catalysed by cysteinyl-tRNA synthetase: cars1 (103174822), cars2 (103177552).
- L-Glutamine => Glutaminyl-tRNA. ATP + L-Glutamine + tRNA(Gln) <=> AMP + Diphosphate + Glutaminyl-tRNA (R03652, EC 6.1.1.18). Catalysed by glutaminyl-tRNA synthetase: qars1 (103176700).
- Glutaminyl-tRNA => L-Glutamyl-tRNA(Gln). Glutaminyl-tRNA + L-Glutamate + Orthophosphate + ADP <=> L-Glutamyl-tRNA(Gln) + L-Glutamine + ATP + H2O (R03905, EC 6.3.5.7). Catalysed by aspartyl-tRNA(Asn)/glutamyl-tRNA(Gln) amidotransferase subunit A: 103182202, 121848521; aspartyl-tRNA(Asn)/glutamyl-tRNA(Gln) amidotransferase subunit B: gatb; aspartyl-tRNA(Asn)/glutamyl-tRNA(Gln) amidotransferase subunit C: gatc.
- Glycine => Glycyl-tRNA(Gly). ATP + Glycine + tRNA(Gly) <=> AMP + Diphosphate + Glycyl-tRNA(Gly) (R03654, EC 6.1.1.14). Catalysed by glycyl-tRNA synthetase: gars1 (103190870).
- L-Histidine => L-Histidyl-tRNA(His). ATP + L-Histidine + tRNA(His) <=> AMP + Diphosphate + L-Histidyl-tRNA(His) (R03655, EC 6.1.1.21). Catalysed by histidyl-tRNA synthetase: hars (103184109).
- L-Isoleucine => L-Isoleucyl-tRNA(Ile). ATP + L-Isoleucine + tRNA(Ile) <=> AMP + Diphosphate + L-Isoleucyl-tRNA(Ile) (R03656, EC 6.1.1.5). Catalysed by isoleucyl-tRNA synthetase: iars2 (103185823), iars1 (103188783).
- L-Leucine => L-Leucyl-tRNA. ATP + L-Leucine + tRNA(Leu) <=> AMP + Diphosphate + L-Leucyl-tRNA (R03657, EC 6.1.1.4). Catalysed by leucyl-tRNA synthetase: lars2 (103183926), lars1b (103184138).
- L-Lysine => L-Lysyl-tRNA. ATP + L-Lysine + tRNA(Lys) <=> AMP + Diphosphate + L-Lysyl-tRNA (R03658, EC 6.1.1.6). Catalysed by lysyl-tRNA synthetase, class II: kars1 (103175976).
- L-Methionine => L-Methionyl-tRNA. ATP + L-Methionine + tRNA(Met) <=> AMP + Diphosphate + L-Methionyl-tRNA (R03659, EC 6.1.1.10). Catalysed by methionyl-tRNA synthetase: mars2 (103176995), mars1 (103189066).
- L-Methionyl-tRNA + 10-Formyltetrahydrofolate <=> Tetrahydrofolate + N-Formylmethionyl-tRNA (R03940, EC 2.1.2.9). Catalysed by methionyl-tRNA formyltransferase: 103186653.
- L-Phenylalanine => L-Phenylalanyl-tRNA(Phe). ATP + L-Phenylalanine + tRNA(Phe) <=> AMP + Diphosphate + L-Phenylalanyl-tRNA(Phe) (R03660, EC 6.1.1.20). Catalysed by phenylalanyl-tRNA synthetase alpha chain: farsa (103172355), fars2 (103184566); phenylalanyl-tRNA synthetase beta chain: farsb (103175306).
- L-Proline => L-Prolyl-tRNA(Pro). ATP + L-Proline + tRNA(Pro) <=> AMP + Diphosphate + L-Prolyl-tRNA(Pro) (R03661, EC 6.1.1.15). Catalysed by prolyl-tRNA synthetase: pars2 (103182732); bifunctional glutamyl/prolyl-tRNA synthetase: eprs1 (103185820).
- L-Serine => L-Seryl-tRNA(Ser). ATP + L-Serine + tRNA(Ser) <=> AMP + Diphosphate + L-Seryl-tRNA(Ser) (R03662, EC 6.1.1.11). Catalysed by seryl-tRNA synthetase: sars2 (103173229), sars1 (103179147).
- L-Threonine => L-Threonyl-tRNA(Thr). ATP + L-Threonine + tRNA(Thr) <=> AMP + Diphosphate + L-Threonyl-tRNA(Thr) (R03663, EC 6.1.1.3). Catalysed by threonyl-tRNA synthetase: tars1 (103177851).
- L-Tryptophan => L-Tryptophanyl-tRNA(Trp). ATP + L-Tryptophan + tRNA(Trp) <=> AMP + Diphosphate + L-Tryptophanyl-tRNA(Trp) (R03664, EC 6.1.1.2). Catalysed by tryptophanyl-tRNA synthetase: wars1 (103175337), wars2 (103180206).
- L-Valine => L-Valyl-tRNA(Val). ATP + L-Valine + tRNA(Val) <=> AMP + Diphosphate + L-Valyl-tRNA(Val) (R03665, EC 6.1.1.9). Catalysed by valyl-tRNA synthetase: vars2 (103173267).
- L-Aspartate => L-Aspartyl-tRNA(Asp). tRNA(Asp) + L-Aspartate + ATP <=> L-Aspartyl-tRNA(Asp) + Diphosphate + AMP (R05577, EC 6.1.1.12). Catalysed by aspartyl-tRNA synthetase: dars2 (103184786); aspartyl-tRNA synthetase: dars1 (103180390).
- L-Glutamate => L-Glutamyl-tRNA(Glu). tRNA(Glu) + L-Glutamate + ATP <=> L-Glutamyl-tRNA(Glu) + Diphosphate + AMP (R05578, EC 6.1.1.17). Catalysed by glutamyl-tRNA synthetase: ears2 (103186626); bifunctional glutamyl/prolyl-tRNA synthetase: eprs1.
- L-Serine => L-Seryl-tRNA(Sec). ATP + L-Serine + tRNA(Sec) <=> AMP + Diphosphate + L-Seryl-tRNA(Sec) (R08218, EC 6.1.1.11). Catalysed by seryl-tRNA synthetase: sars2, sars1.
- L-Seryl-tRNA(Sec) => O-Phosphoseryl-tRNA(Sec). L-Seryl-tRNA(Sec) + ATP <=> O-Phosphoseryl-tRNA(Sec) + ADP (R08223, EC 2.7.1.164). Catalysed by O-phosphoseryl-tRNA(Sec) kinase: pstk (103185460).
- O-Phosphoseryl-tRNA(Sec) => L-Selenocysteinyl-tRNA(Sec). O-Phosphoseryl-tRNA(Sec) + Selenophosphoric acid + H2O <=> L-Selenocysteinyl-tRNA(Sec) + 2 Orthophosphate (R08224, EC 2.9.1.2). Catalysed by O-phospho-L-seryl-tRNASec:L-selenocysteinyl-tRNA synthase: sepsecs (103175827).

Other genes on the map
- KEH12_t08 (64988604): tRNA Ala [K14218]
- KEH12_t16 (64988594): tRNA Arg [K14219]
- KEH12_t09 (64988605): tRNA Asn [K14220]
- KEH12_t13 (64988608): tRNA Asp [K14221]
- KEH12_t10 (64988606): tRNA Cys [K14222]
- KEH12_t05 (64988602): tRNA Gln [K14223]
- KEH12_t20 (64988596): tRNA Glu [K14224]
- KEH12_t15 (64988593): tRNA Gly [K14225]
- KEH12_t17 (64988595): tRNA His [K14226]
- KEH12_t04 (64988589): tRNA Ile [K14227]
- KEH12_t14 (64988592): tRNA Lys [K14229]
- KEH12_t06 (64988603): tRNA Met [K14230]
- KEH12_t22 (64988611): tRNA Pro [K14232]
- KEH12_t12 (64988591): tRNA Ser [K14233]
- KEH12_t07 (64988590): tRNA Trp [K14235]
- KEH12_t11 (64988607): tRNA Tyr [K14236]
